A KEGG organism pathway
Organism: Lacticaseibacillus zeae (Prokaryotes > Bacteria > Bacilli > Lacticaseibacillus)
Genes are placed on KEGG's reference pathway by orthology. The organism may not use every step.

Reactions
Nicotinate D-ribonucleotide <=> Deamino-NAD+. ATP + Nicotinate D-ribonucleotide <=> Diphosphate + Deamino-NAD+ (R03005, EC 2.7.7.18). Catalysed by nicotinate-nucleotide adenylyltransferase: KG087_08055.
Deamino-NAD+ => NAD+. ATP + Deamino-NAD+ + Ammonia <=> AMP + Diphosphate + NAD+ (R00189, EC 6.3.1.5). Catalysed by NAD+ synthase: nadE (KG087_08630).
Succinate semialdehyde => Succinate. Succinate semialdehyde + NAD+ + H2O <=> Succinate + NADH + H+ (R00713, EC 1.2.1.16). Catalysed by succinate-semialdehyde dehydrogenase / glutarate-semialdehyde dehydrogenase: KG087_10685.
Succinate semialdehyde => Succinate. Succinate semialdehyde + NADP+ + H2O <=> Succinate + NADPH + H+ (R00714, EC 1.2.1.16, 1.2.1.79). Catalysed by succinate-semialdehyde dehydrogenase / glutarate-semialdehyde dehydrogenase: KG087_10685.
Nicotinate D-ribonucleotide <=> Nicotinate. Nicotinate D-ribonucleotide + Diphosphate + ADP + Orthophosphate <=> Nicotinate + 5-Phospho-alpha-D-ribose 1-diphosphate + ATP + H2O + H+ (R01724, EC 6.3.4.21). Catalysed by nicotinate phosphoribosyltransferase: KG087_08640.
Nicotinate D-ribonucleoside <=> Nicotinate. Nicotinate D-ribonucleoside + Orthophosphate <=> Nicotinate + alpha-D-Ribose 1-phosphate + H+ (R02295, EC 2.4.2.1). Catalysed by purine-nucleoside phosphorylase: deoD (KG087_01390).
Nicotinamide D-ribonucleotide <=> NAD+. ATP + Nicotinamide D-ribonucleotide <=> Diphosphate + NAD+ (R00137, EC 2.7.7.18). Catalysed by nicotinate-nucleotide adenylyltransferase: KG087_08055.
NAD+ => NADP+. ATP + NAD+ <=> ADP + NADP+ (R00104, EC 2.7.1.23). Catalysed by NAD+ kinase: KG087_04255.
NAD+ => Nicotinamide. NAD+ + Histone N6-acetyl-L-lysine + H2O <=> Nicotinamide + Histone-L-lysine + O-Acetyl-ADP-ribose + H+ (R10633, EC 2.3.1.286). Catalysed by NAD-dependent protein deacetylase/lipoamidase: KG087_06415, KG087_12955.
NAD+ => Nicotinamide. NAD+ + Protein N6-acetyl-L-lysine + H2O <=> Nicotinamide + Protein lysine + O-Acetyl-ADP-ribose + H+ (R10634, EC 2.3.1.286). Catalysed by NAD-dependent protein deacetylase/lipoamidase: KG087_06415, KG087_12955.
Nicotinamide-beta-riboside <=> Nicotinamide. Nicotinamide-beta-riboside + Orthophosphate <=> Nicotinamide + alpha-D-Ribose 1-phosphate (R02294, EC 2.4.2.1). Catalysed by purine-nucleoside phosphorylase: deoD.

The pathway described above: Nicotinate and nicotinamide metabolism - Lacticaseibacillus zeae
KEGG pathway lze00760
Class: Metabolism > Metabolism of cofactors and vitamins
